EMBL GEMs Thermocrinis albus DSM 14484: Glyoxylate Metabolism
Organism: Thermocrinis albus DSM 14484
3 reactions and 1 gene.
The model file names no subsystems; reactions are grouped by the subsystem or pathway that their identifiers have in BiGG, VMH, KEGG or MetaCyc, so a group may be only a fragment of its pathway.

1. Glyoxalate carboligase, EC 4.1.1.47
   2 Glyoxylate + H+ → 2-Hydroxy-3-oxopropanoate + CO2  (cytosol)

2. Glycerate kinase, EC 2.7.1.31
   ATP + (R)-Glycerate → 3-Phospho-D-glycerate + ADP + H+  (cytosol)

3. Glycolate dehydrogenase (NAD), EC 1.1.1.79
   Glyoxylate + H+ + NADH → Glycolate + NAD+  (cytosol)
   Genes: WP_012992122.1